Integrated stress response (ISR) signaling pathway - Iamia majanohamensis
KEGG pathway ima04156
Organism: Iamia majanohamensis (Prokaryotes > Bacteria > Actinomycetota > Iamia)
Projected from a reference pathway through KEGG orthologs, so not all of it need apply to this organism.
Class: Cellular Processes > Cell growth and death

Genes:
- PO878_04225: tRNA-Met [K14230]
- PO878_04840: tRNA-Met [K14230]
- PO878_12360: tRNA-Ile [K14230]
- PO878_19570: tRNA-Met [K14230]
- dnaK (PO878_00910): molecular chaperone DnaK [K04043]
- groL (PO878_03545): chaperonin GroEL [K04077; EC 5.6.1.7]
- groL (PO878_19120): chaperonin GroEL [K04077; EC 5.6.1.7]
